# Nitrogen metabolism - Corynebacterium gottingense
KEGG pathway cgoi00910
Organism: Corynebacterium gottingense (Prokaryotes > Bacteria > Actinomycetota > Corynebacterium)
Genes are placed on KEGG's reference pathway by orthology. The organism may not use every step.
Only part of this genome's gene assignments is listed here.
Class: Metabolism > Energy metabolism

Reactions:
* Nitrite => Nitric oxide. Nitric oxide + H2O + Ferricytochrome c <=> Nitrite + Ferrocytochrome c + H+ (R00783, EC 1.7.2.1). Catalysed by nitrite reductase (NO-forming): aniA (CGOTT_00255).
* Nitrite => Nitric oxide. Nitric oxide + H2O + Oxidized azurin <=> Nitrite + Reduced azurin + H+ (R00785, EC 1.7.2.1). Catalysed by nitrite reductase (NO-forming): aniA.
* Nitrite => Ammonia. Ammonia + 3 NAD+ + 2 H2O <=> Nitrite + 3 NADH + 3 H+ (R00787, EC 1.7.1.15). Catalysed by nitrite reductase (NADH) large subunit: nasD (CGOTT_01785); nitrite reductase (NADH) small subunit: nirD (CGOTT_01790).
* Ammonia => L-Glutamine. ATP + L-Glutamate + Ammonia <=> ADP + Orthophosphate + L-Glutamine (R00253, EC 6.3.1.2). Catalysed by glutamine synthetase: glnA1 (CGOTT_08105), glnA2 (CGOTT_08205).
* L-Glutamate <=> Ammonia. L-Glutamate + NADP+ + H2O <=> 2-Oxoglutarate + Ammonia + NADPH + H+ (R00248, EC 1.4.1.4). Catalysed by glutamate dehydrogenase (NADP+): gdhA (CGOTT_07545).
* CO2 => HCO3-. HCO3- + H+ <=> CO2 + H2O (R10092, EC 4.2.1.1). Catalysed by carbonic anhydrase: mtcA2 (CGOTT_10005).
* 2-Nitropropane => Nitrite. Ethylnitronate + Oxygen + Reduced FMN <=> Acetaldehyde + Nitrite + FMN + H2O (R00025, EC 1.13.12.16). Catalysed by nitronate monooxygenase: CGOTT_03910, pyrD2 (CGOTT_06670).
* Formamide => Ammonia + Formate. Formamide + H2O <=> Formate + Ammonia (R00524, EC 3.5.1.49). Catalysed by formamidase: amdA2 (CGOTT_08825).
